# DNA replication - Pectobacterium sinaloense
KEGG pathway psia03030
Organism: Pectobacterium sinaloense (Prokaryotes > Bacteria > Enterobacteria > Pectobacterium)
Projected from a reference pathway through KEGG orthologs, so not all of it need apply to this organism.
Only part of this genome's gene assignments is listed here.
Class: Genetic Information Processing > Replication and repair

[Genes]
polA (ACSJGL_18140): DNA polymerase I [K02335; EC 2.7.7.7]
dnaE (ACSJGL_13435): DNA polymerase III subunit alpha [K02337; EC 2.7.7.7]
dnaN (ACSJGL_18505): DNA polymerase III subunit beta [K02338; EC 2.7.7.7]
holB (ACSJGL_05935): DNA polymerase III subunit delta' [K02341; EC 2.7.7.7]
dnaQ (ACSJGL_02945): DNA polymerase III subunit epsilon [K02342; EC 2.7.7.7]
dnaX (ACSJGL_12915): DNA polymerase III subunit gamma/tau [K02343; EC 2.7.7.7]
rnhA (ACSJGL_02940): ribonuclease HI [K03469; EC 3.1.26.4]
rnhB (ACSJGL_13440): ribonuclease HII [K03470; EC 3.1.26.4]
